Lipid IV(A) biosynthesis in Limoniibacter endophyticus

Class: Glycolipid biosynthesis. Proteins placed by automatic annotation (unreviewed entries).

Sub-pathway: lipid IV(A) from (3R)-3-hydroxytetradecanoyl-[acyl-carrier-protein] and UDP-N-acetyl-alpha-D-glucosamine
Step 1 of 6: acyl-[acyl-carrier-protein]--UDP-N-acetylglucosamine O-acyltransferase (EC 2.3.1.129). Genes: lpxA (GCM10010136_03010, A0A8J3GG26)
  a (3R)-hydroxyacyl-[ACP] + UDP-N-acetyl-alpha-D-glucosamine = a UDP-3-O-[(3R)-3-hydroxyacyl]-N-acetyl-alpha-D-glucosamine + holo-[ACP] [RHEA:67812]
Step 2 of 6: UDP-3-O-acyl-N-acetylglucosamine deacetylase (EC 3.5.1.108). Genes: lpxC (GCM10010136_24810, A0A8J3DK02)
  a UDP-3-O-[(3R)-3-hydroxyacyl]-N-acetyl-alpha-D-glucosamine + H2O = a UDP-3-O-[(3R)-3-hydroxyacyl]-alpha-D-glucosamine + acetate [RHEA:67816]
Step 6 of 6: tetraacyldisaccharide 4'-kinase (EC 2.7.1.130). Genes: lpxK (GCM10010136_12450, A0A8J3GHS1)
  a lipid A disaccharide + ATP = a lipid IVA + ADP + H(+) [RHEA:67840]
